Nicotinate and nicotinamide metabolism in Arthroderma benhamiae (strain ATCC MYA-4681 / CBS 112371)
Subsystem of Path2Models BMID000000141028, a genome-scale metabolic model of Arthroderma benhamiae (strain ATCC MYA-4681 / CBS 112371). It holds 15 reactions and 11 genes.
The model assigns no subsystems; reactions are grouped by the KEGG pathway of their KEGG reaction, so a group may be only a fragment of its pathway. Arrows are two-way because the pipeline did not curate directions.

- 2 H(+) + 5-phosphoribosyl diphosphate + quinolinate(2-) <=> diphosphate(3-) + CO(2) + nicotinate beta-D-ribonucleotide in the intracellular. Nicotinate-nucleotide:pyrophosphate phosphoribosyltransferase (carboxylating) (EC 2.4.2.19), encoded by ARB_07190. KEGG R03348.
- H(+) + nicotinate beta-D-ribonucleotide + ADP <=> beta-D-ribosylnicotinate + ATP in the intracellular. ATP:beta-D-ribosylnicotinate 5-phosphotransferase (EC 2.7.1.173), encoded by ARB_02278. KEGG R03347.
- H(+) + nicotinate + alpha-D-ribose 1-phosphate(2-) <=> beta-D-ribosylnicotinate + phosphate in the intracellular. Nicotinate D-ribonucleoside:orthophosphate ribosyltransferase (EC 2.4.2.1), encoded by ARB_04266. KEGG R02295.
- H(+) + nicotinate + beta-D-ribose <=> beta-D-ribosylnicotinate + H2O in the intracellular. nicotinate D-ribonucleoside ribohydrolase (EC 3.2.2.3), encoded by ARB_05624. KEGG R10046.
- H(+) + nicotinate beta-D-ribonucleotide + ATP <=> diphosphate(3-) + deamido-NAD(2-) in the intracellular. ATP:nicotinamide-nucleotide adenylyltransferase (EC 2.7.7.1, 2.7.7.18), encoded by ARB_01951. KEGG R03005.
- H2O + ATP + deamido-NAD(2-) + L-glutamine zwitterion <=> H(+) + diphosphate(3-) + AMP + NAD(+) + L-glutamate in the intracellular. Deamido-NAD+:L-glutamine amido-ligase (AMP-forming) (EC 6.3.1.5, 6.3.5.1), encoded by ARB_05665. KEGG R00257.
- H(+) + ATP + beta-nicotinamide D-ribonucleotide <=> diphosphate(3-) + NAD(+) in the intracellular. ATP:nicotinamide-nucleotide adenylyltransferase (EC 2.7.7.1, 2.7.7.18), encoded by ARB_01951. KEGG R00137.
- NADPH + NAD(+) <=> NADH(2-) + NADP(+) in the intracellular. NADPH:NAD+ oxidoreductase (EC 1.6.1.1, 1.6.1.2), encoded by ARB_03686. KEGG R00112.
- H(+) + NADP(+) + ADP <=> ATP + NAD(+) in the intracellular. ATP:NAD+ 2'-phosphotransferase (EC 2.7.1.23), encoded by ARB_03686. KEGG R00104.
- H2O + NAD(+) <=> H(+) + nicotinamide + ADP-D-ribose in the intracellular. NAD nucleosidase, mitochondrial (EC 3.2.2.5, 3.2.2.6, 3.5.1.-), encoded by ARB_00428 or ARB_03174 or ARB_05066. KEGG R00102.
- H(+) + nicotinamide + alpha-D-ribose 1-phosphate(2-) <=> beta-nicotinamide D-riboside + phosphate in the intracellular. N-Ribosylnicotinamide:orthophosphate ribosyltransferase (EC 2.4.2.1), encoded by ARB_04266. KEGG R02294.
- H(+) + beta-nicotinamide D-ribonucleotide + ADP <=> beta-nicotinamide D-riboside + ATP in the intracellular. ATP:N-ribosylnicotinamide 5'-phosphotransferase (EC 2.7.1.22), encoded by ARB_02278. KEGG R02324.
- H(+) + nicotinamide + beta-D-ribose <=> beta-nicotinamide D-riboside + H2O in the intracellular. N-ribosylnicotinamide ribohydrolase (EC 3.2.2.1, 3.2.2.3), encoded by ARB_05624. KEGG R01273.
- H(+) + diphosphate(3-) + AMP + NAD(+) <=> NH4(+) + ATP + deamido-NAD(2-) in the intracellular. deamido-NAD+:ammonia ligase (AMP-forming) (EC 6.3.1.5, 6.3.5.1), encoded by ARB_05665. KEGG R00189.
- H(+) + nicotinate + 5-phosphoribosyl diphosphate <=> diphosphate(3-) + nicotinate beta-D-ribonucleotide in the intracellular. Nicotinate D-ribonucleotide:diphosphate phosphoribosyltransferase (EC 2.4.2.11), encoded by ARB_06234. KEGG R01724.

Genes: ARB_07190, ARB_02278, ARB_04266, ARB_01951, ARB_05665, ARB_06234, ARB_03686, ARB_00428, ARB_03174, ARB_05066, ARB_05624